Pathway: Phenylalanine metabolism - Gimesia alba
KEGG pathway gaz00360
Organism: Gimesia alba (Prokaryotes > Bacteria > Planctomycetota > Gimesia)
Genes are placed on KEGG's reference pathway by orthology. The organism may not use every step.
Only part of this genome's gene assignments is listed here.
Class: Metabolism > Amino acid metabolism

[Reactions]
- Phenylacetic acid => Phenylacetyl-CoA. ATP + Phenylacetic acid + CoA <=> AMP + Diphosphate + Phenylacetyl-CoA (R02539, EC 6.2.1.30). Catalysed by phenylacetate-CoA ligase: paaK (Pan241w_55090).
- Phenyllactate <=> Phenylpyruvate. Phenyllactate + NAD+ <=> Phenylpyruvate + NADH + H+ (R01370, EC 1.1.1.237). Catalysed by hydroxycarboxylate dehydrogenase B: ybiC_1 (Pan241w_17250).
- Phenylpyruvate <=> L-Phenylalanine. L-Phenylalanine + 2-Oxoglutarate <=> Phenylpyruvate + L-Glutamate (R00694, EC 2.6.1.9). Catalysed by histidinol-phosphate aminotransferase: hisC (Pan241w_07230).
- D-Phenylalanine => Phenylpyruvate. D-Phenylalanine + H2O + Quinone <=> Phenylpyruvate + Ammonia + Hydroquinone (R01374, EC 1.4.5.1). Catalysed by D-amino-acid dehydrogenase: dadA_1 (Pan241w_16700).
- L-Phenylalanine => 2-Phenylacetamide. L-Phenylalanine + Oxygen <=> 2-Phenylacetamide + CO2 (R00698, EC 1.11.1.21). Catalysed by catalase-peroxidase: katG (Pan241w_55040).
- Phenyllactate <=> Phenylpyruvate. Phenyllactate + NADP+ <=> Phenylpyruvate + NADPH + H+ (R01371, EC 1.1.1.237). Catalysed by hydroxycarboxylate dehydrogenase B: ybiC_1.
